# Tp57577_TGAC_v2_gene38347 targets

Organism: Trifolium pratense
Source: PlantRegMap
Method: promoter motif matches that lie in conserved elements or pass the FunTFBS conservation filter

Targets with a functional binding site (FunTFBS) (14):
Tp57577_TGAC_v2_gene12008, Tp57577_TGAC_v2_gene12100, Tp57577_TGAC_v2_gene1612, Tp57577_TGAC_v2_gene18848, Tp57577_TGAC_v2_gene19709, Tp57577_TGAC_v2_gene2138, Tp57577_TGAC_v2_gene22476, Tp57577_TGAC_v2_gene23800, Tp57577_TGAC_v2_gene25466, Tp57577_TGAC_v2_gene25493, Tp57577_TGAC_v2_gene25512, Tp57577_TGAC_v2_gene26265, Tp57577_TGAC_v2_gene31496, Tp57577_TGAC_v2_gene38347

Targets with a motif in a conserved element (72):
Tp57577_TGAC_v2_gene12935, Tp57577_TGAC_v2_gene10496, Tp57577_TGAC_v2_gene36967, Tp57577_TGAC_v2_gene2504, Tp57577_TGAC_v2_gene3253, Tp57577_TGAC_v2_gene37118, Tp57577_TGAC_v2_gene35898, Tp57577_TGAC_v2_gene34304, Tp57577_TGAC_v2_gene21668, Tp57577_TGAC_v2_gene33398, Tp57577_TGAC_v2_gene8776, Tp57577_TGAC_v2_gene38293, Tp57577_TGAC_v2_gene36343, Tp57577_TGAC_v2_gene22677, Tp57577_TGAC_v2_gene25857, Tp57577_TGAC_v2_gene5870, Tp57577_TGAC_v2_gene4501, Tp57577_TGAC_v2_gene10516, Tp57577_TGAC_v2_gene31057, Tp57577_TGAC_v2_gene8344, Tp57577_TGAC_v2_gene12166, Tp57577_TGAC_v2_gene16640, Tp57577_TGAC_v2_gene3361, Tp57577_TGAC_v2_gene21269, Tp57577_TGAC_v2_gene15145,
Tp57577_TGAC_v2_gene4886, Tp57577_TGAC_v2_gene12250, Tp57577_TGAC_v2_gene13732, Tp57577_TGAC_v2_gene18496, Tp57577_TGAC_v2_gene24939, Tp57577_TGAC_v2_gene8788, Tp57577_TGAC_v2_gene25005, Tp57577_TGAC_v2_gene9208, Tp57577_TGAC_v2_gene15107, Tp57577_TGAC_v2_gene7917, Tp57577_TGAC_v2_gene29179, Tp57577_TGAC_v2_gene25849, Tp57577_TGAC_v2_gene336, Tp57577_TGAC_v2_gene25016, Tp57577_TGAC_v2_gene25136, Tp57577_TGAC_v2_gene4780, Tp57577_TGAC_v2_gene32642, Tp57577_TGAC_v2_gene37097, Tp57577_TGAC_v2_gene1985, Tp57577_TGAC_v2_gene1428, Tp57577_TGAC_v2_gene2382, Tp57577_TGAC_v2_gene15619, Tp57577_TGAC_v2_gene11257, Tp57577_TGAC_v2_gene37023, Tp57577_TGAC_v2_gene2897,
Tp57577_TGAC_v2_gene9935, Tp57577_TGAC_v2_gene5890, Tp57577_TGAC_v2_gene668, Tp57577_TGAC_v2_gene2043, Tp57577_TGAC_v2_gene10158, Tp57577_TGAC_v2_gene11665, Tp57577_TGAC_v2_gene8213, Tp57577_TGAC_v2_gene29793, Tp57577_TGAC_v2_gene37793, Tp57577_TGAC_v2_gene1311, Tp57577_TGAC_v2_gene3412, Tp57577_TGAC_v2_gene22686, Tp57577_TGAC_v2_gene1174, Tp57577_TGAC_v2_gene37412, Tp57577_TGAC_v2_gene10642, Tp57577_TGAC_v2_gene37510, Tp57577_TGAC_v2_gene7013, Tp57577_TGAC_v2_gene20494, Tp57577_TGAC_v2_gene25104, Tp57577_TGAC_v2_gene12785, Tp57577_TGAC_v2_gene4723, Tp57577_TGAC_v2_gene38935
